A KEGG organism pathway
Organism: Dyadobacter pollutisoli (Prokaryotes > Bacteria > Bacteroidota > Dyadobacter)
Derived from the reference map by orthology, which does not show that the pathway is active here.

Reaction sequence 1 (genes listed for only part of it)
1) GTP => 2,5-Diamino-6-(5-phospho-D-ribosylamino)pyrimidin-4(3H)-one. GTP + 4 H2O <=> Formate + 2,5-Diamino-6-(5-phospho-D-ribosylamino)pyrimidin-4(3H)-one + 2 Orthophosphate (R00425, EC 3.5.4.25). Catalysed by 3,4-dihydroxy 2-butanone 4-phosphate synthase / GTP cyclohydrolase II: ON006_26195.
2) 2,5-Diamino-6-(5-phospho-D-ribosylamino)pyrimidin-4(3H)-one => 5-Amino-6-(5'-phosphoribosylamino)uracil. 2,5-Diamino-6-(5-phospho-D-ribosylamino)pyrimidin-4(3H)-one + H2O <=> 5-Amino-6-(5'-phosphoribosylamino)uracil + Ammonia (R03459, EC 3.5.4.26). Catalysed by diaminohydroxyphosphoribosylaminopyrimidine deaminase / 5-amino-6-(5-phosphoribosylamino)uracil reductase: ribD (ON006_28250).
3) 5-Amino-6-(5'-phosphoribosylamino)uracil => 5-Amino-6-(5'-phospho-D-ribitylamino)uracil. 5-Amino-6-(5'-phospho-D-ribitylamino)uracil + NADP+ <=> 5-Amino-6-(5'-phosphoribosylamino)uracil + NADPH + H+ (R03458, EC 1.1.1.193). Catalysed by diaminohydroxyphosphoribosylaminopyrimidine deaminase / 5-amino-6-(5-phosphoribosylamino)uracil reductase: ribD.
4) 5-Amino-6-(5'-phospho-D-ribitylamino)uracil => 5-Amino-6-(1-D-ribitylamino)uracil. Reaction R07280. No gene is listed for this step.
5) New starting compound: D-Ribulose 5-phosphate => L-3,4-Dihydroxybutan-2-one 4-phosphate. D-Ribulose 5-phosphate <=> L-3,4-Dihydroxybutan-2-one 4-phosphate + Formate (R07281, EC 4.1.99.12). Catalysed by 3,4-dihydroxy 2-butanone 4-phosphate synthase / GTP cyclohydrolase II: ON006_26195.
6) 5-Amino-6-(1-D-ribitylamino)uracil + L-3,4-Dihydroxybutan-2-one 4-phosphate => 6,7-Dimethyl-8-(D-ribityl)lumazine. 5-Amino-6-(1-D-ribitylamino)uracil + L-3,4-Dihydroxybutan-2-one 4-phosphate <=> 6,7-Dimethyl-8-(D-ribityl)lumazine + 2 H2O + Orthophosphate (R04457, EC 2.5.1.78). Catalysed by 6,7-dimethyl-8-ribityllumazine synthase: ribH (ON006_25170).
7) 6,7-Dimethyl-8-(D-ribityl)lumazine => Riboflavin. 2 6,7-Dimethyl-8-(D-ribityl)lumazine <=> Riboflavin + 5-Amino-6-(1-D-ribitylamino)uracil (R00066, EC 2.5.1.9). Catalysed by riboflavin synthase: ON006_30820.
8) Riboflavin => FMN. ATP + Riboflavin <=> ADP + FMN (R00549, EC 2.7.1.26). Catalysed by riboflavin kinase / FMN adenylyltransferase: ON006_11140.
9) FMN => FAD. ATP + FMN <=> Diphosphate + FAD (R00161, EC 2.7.7.2). Catalysed by riboflavin kinase / FMN adenylyltransferase: ON006_11140.

Further reactions
  Dimethylallyl diphosphate => Dimethylallyl phosphate. Dimethylallyl diphosphate + H2O <=> Dimethylallyl phosphate + Orthophosphate (R12896, EC 3.6.1.-). Catalysed by ADP-ribose diphosphatase: ON006_13975.

The pathway described above: Riboflavin metabolism - Dyadobacter pollutisoli
KEGG pathway dpf00740
Class: Metabolism > Metabolism of cofactors and vitamins
